Fatty acid beta-oxidation in Trichuris suis

Class: Lipid metabolism. Proteins placed by automatic annotation (unreviewed entries).

Member: carnitine O-palmitoyltransferase (EC 2.3.1.21). Genes: M513_00370 (A0A085MN81)
  (R)-carnitine + hexadecanoyl-CoA = O-hexadecanoyl-(R)-carnitine + CoA [RHEA:12661]
Member: enoyl-CoA hydratase (EC 4.2.1.17); 3-hydroxyacyl-CoA dehydrogenase (EC 1.1.1.35); long-chain-3-hydroxyacyl-CoA dehydrogenase (EC 1.1.1.211). Genes: M513_12654 (A0A085N3Q2)
  a (3S)-3-hydroxyacyl-CoA = a (2E)-enoyl-CoA + H2O [RHEA:16105]
  a (3S)-3-hydroxyacyl-CoA + NAD(+) = a 3-oxoacyl-CoA + NADH + H(+) [RHEA:22432]
  a 4-saturated-(3S)-3-hydroxyacyl-CoA = a (3E)-enoyl-CoA + H2O [RHEA:20724]
  (3S)-hydroxyhexadecanoyl-CoA + NAD(+) = 3-oxohexadecanoyl-CoA + NADH + H(+) [RHEA:31159]
  (3S)-hydroxydecanoyl-CoA + NAD(+) = 3-oxodecanoyl-CoA + NADH + H(+) [RHEA:31187]
  (3S)-hydroxyoctanoyl-CoA + NAD(+) = 3-oxooctanoyl-CoA + NADH + H(+) [RHEA:31195]
  (3S)-hydroxyhexadecanoyl-CoA = (2E)-hexadecenoyl-CoA + H2O [RHEA:31163]
  (3S)-3-hydroxydodecanoyl-CoA + NAD(+) = 3-oxododecanoyl-CoA + NADH + H(+) [RHEA:31179]
  (3S)-hydroxyoctanoyl-CoA = (2E)-octenoyl-CoA + H2O [RHEA:31199]
  (3S)-hydroxytetradecanoyl-CoA + NAD(+) = 3-oxotetradecanoyl-CoA + NADH + H(+) [RHEA:31167]
  (3S)-3-hydroxydodecanoyl-CoA = (2E)-dodecenoyl-CoA + H2O [RHEA:31075]
  a long-chain (3S)-3-hydroxy fatty acyl-CoA + NAD(+) = a long-chain 3-oxo-fatty acyl-CoA + NADH + H(+) [RHEA:52656]
  1'-[1,2-di-(9Z,12Z-octadecadienoyl)-sn-glycero-3-phospho]-3'-[1-(9Z,12Z-octadecadienoyl)-sn-glycero-3-phospho]-glycerol + (9Z,12Z)-octadecadienoyl-CoA = 1',3'-bis-[1,2-di-(9Z,12Z-octadecadienoyl)-sn-glycero-3-phospho]-glycerol + CoA [RHEA:43672]
  1'-[1,2-di-(9Z,12Z-octadecadienoyl)-sn-glycero-3-phospho]-3'-[1-(9Z,12Z-octadecadienoyl)-sn-glycero-3-phospho]-glycerol + (9Z)-octadecenoyl-CoA = 1'-[1,2-di-(9Z,12Z-octadecadienoyl)-sn-glycero-3-phospho]-3'-[1-(9Z,12Z-octadecadienoyl)-2-(9Z-octadecenoyl)-sn-glycero-3-phospho]-glycerol + CoA [RHEA:43676]
  1'-[1,2-di-(9Z,12Z-octadecadienoyl)-sn-glycero-3-phospho]-3'-[1-(9Z,12Z-octadecadienoyl)-sn-glycero-3-phospho]-glycerol + hexadecanoyl-CoA = 1'-[1,2-di-(9Z,12Z-octadecadienoyl)-sn-glycero-3-phospho]-3'-[1-(9Z,12Z-octadecadienoyl)-2-hexadecanoyl-sn-glycero-3-phospho]-glycerol + CoA [RHEA:43680]
Member. Genes: M513_08596 (A0A085LZY2)
  4,8-dimethylnonanoyl-CoA + (R)-carnitine = O-4,8-dimethylnonanoyl-(R)-carnitine + CoA [RHEA:44860]
